flavonoid biosynthesis in Dictyota dichotoma
Subsystem of 16bestgem Dictyota dichotoma MALE, a genome-scale metabolic model of Dictyota dichotoma. It holds 3 reactions and 7 genes.

1. 4-Coumarate:CoA ligase (AMP-forming) (4-COUMARATE--COA-LIGASE-RXN)
   4-coumarate + coenzyme A + ATP => (E)-4-coumaroyl-CoA + AMP + diphosphate  (cytosol)
   Genes: D_dichotoma_M_contig1463_3371_1

2. rxn01178 (NARINGENIN-CHALCONE-SYNTHASE-RXN)
   3 H+ + 3 malonyl-CoA + (E)-4-coumaroyl-CoA => naringenin chalcone + 3 CO2 + 4 coenzyme A  (cytosol)
   Genes: (D_dichotoma_M_contig3312_11391_1) or (D_dichotoma_M_contig664_17572_1) or (D_dichotoma_M_contig69_17777_1) or (D_dichotoma_M_contig69_17777_1 and D_dichotoma_M_contig664_17572_1 and D_dichotoma_M_contig3312_11391_1)

3. Naringenin chalcone isomerase (APIGNAR-RXN)
   naringenin chalcone => (2S)-naringenin  (cytosol)
   Genes: (D_dichotoma_M_contig3457_11752_1) or (D_dichotoma_M_contig2227_7440_1) or (D_dichotoma_M_contig471_14702_1)